UMP biosynthesis via de novo pathway in Solanum lycopersicum

Class: Pyrimidine metabolism. Proteins placed by automatic annotation (unreviewed entries).

Sub-pathway: (S)-dihydroorotate from bicarbonate
Step 1 of 3: carbamoyl-phosphate synthase (ammonia) (EC 6.3.4.16). Genes: Solyc06g075340.3 (A0A3Q7H3D4)
  hydrogencarbonate + NH4(+) + 2 ATP = carbamoyl phosphate + 2 ADP + phosphate + 2 H(+) [RHEA:18029]
Step 2 of 3: aspartate carbamoyltransferase (EC 2.1.3.2). Genes: Q09027, pyrB (A0A3Q7IP12)
  carbamoyl phosphate + L-aspartate = N-carbamoyl-L-aspartate + phosphate + H(+) [RHEA:20013]
Step 3 of 3: dihydroorotase (EC 3.5.2.3). Genes: LOC101249602 (A0A3Q7F385)
  (S)-dihydroorotate + H2O = N-carbamoyl-L-aspartate + H(+) [RHEA:24296]

Sub-pathway: orotate from (S)-dihydroorotate (quinone route)
Step 1 of 1: dihydroorotate dehydrogenase (quinone) (EC 1.3.5.2). Genes: LOC101268785 (A0A3Q7E9S8)
  (S)-dihydroorotate + a quinone = orotate + a quinol [RHEA:30187]

Sub-pathway: UMP from orotate
Step 2 of 2: orotidine-5'-phosphate decarboxylase (EC 4.1.1.23); orotate phosphoribosyltransferase (EC 2.4.2.10). Genes: LOC101244927 (A0A3Q7J0E0)
  orotidine 5'-phosphate + H(+) = UMP + CO2 [RHEA:11596]
  orotidine 5'-phosphate + diphosphate = orotate + 5-phospho-alpha-D-ribose 1-diphosphate [RHEA:10380]
